Tricarboxylic acid cycle in Flagellimonas aquimarina

Class: Carbohydrate metabolism. Proteins placed by automatic annotation (unreviewed entries).

Sub-pathway: (S)-malate from fumarate
Step 1 of 1: fumarate hydratase (EC 4.2.1.2). Genes: fumC (DKG77_12650, A0A316L285)
  (S)-malate = fumarate + H2O [RHEA:12460]

Sub-pathway: isocitrate from oxaloacetate
Step 1 of 2: citrate synthase (unknown stereospecificity) (EC 2.3.3.16); citrate (Si)-synthase (EC 2.3.3.1). Genes: gltA (DKG77_07125, A0A316KY88)
  oxaloacetate + acetyl-CoA + H2O = citrate + CoA + H(+) [RHEA:16845]
Step 2 of 2: aconitate hydratase (EC 4.2.1.3). Genes: DKG77_16370 (A0A316KUD3)
  citrate = D-threo-isocitrate [RHEA:10336]

Sub-pathway: succinate from succinyl-CoA (ligase route)
Step 1 of 1: succinate--CoA ligase (ADP-forming) (EC 6.2.1.5); succinate--CoA ligase (GDP-forming) (EC 6.2.1.4). Genes: sucC (DKG77_08305, A0A316LDW1), sucD (DKG77_12190, A0A316LFV4)
  succinate + ATP + CoA = succinyl-CoA + ADP + phosphate [RHEA:17661]
  GTP + succinate + CoA = succinyl-CoA + GDP + phosphate [RHEA:22120]
